AGORA2 Blautia hydrogenotrophica ERR1022315: Glycine, serine, alanine, and threonine metabolism
Organism: Blautia hydrogenotrophica ERR1022315
18 reactions and 39 genes.

- L-aspartate + ATP => 4-Phospho-L-aspartate + ADP in the cytosol. aspartate kinase, irreversible, encoded by ERR1022315.contigs.RAST.CDS.2804.
- L-Aspartate 4-semialdehyde + NADP+ + phosphate <=> 4-Phospho-L-aspartate + H+ + NADPH in the cytosol. aspartate-semialdehyde dehydrogenase (EC 1.2.1.11), encoded by ERR1022315.contigs.RAST.CDS.2476. MetaNetX MNXR832.
- Choline sulfate + H2O => Choline + H+ + sulfate in the cytosol. Choline sulfate sulfohydrolase (EC 3.1.6.6), encoded by ERR1022315.contigs.RAST.CDS.3217. MetaNetX MNXR1156.
- O2 + D-proline => 1-pyrroline-2-carboxylate + Hydrogen peroxide + H+ in the cytosol. pro-D[c]:oxygen oxidoreductase (deaminating) (EC 1.4.3.3), encoded by ERR1022315.contigs.RAST.CDS.3309 or ERR1022315.contigs.RAST.CDS.2770. MetaNetX MNXR68756.
- L-serine + 5,6,7,8-Tetrahydrofolate => Glycine + H2O + 5,10-Methylenetetrahydrofolate in the cytosol. glycine hydroxymethyltransferase, encoded by ERR1022315.contigs.RAST.CDS.1918 or ERR1022315.contigs.RAST.CDS.2879 or ERR1022315.contigs.RAST.CDS.364 or ERR1022315.contigs.RAST.CDS.2978.
- Glycine + H+ + Lipoylprotein => S-Aminomethyldihydrolipoylprotein + CO2 in the cytosol. glycine-cleavage complex (EC 1.4.4.2), encoded by ERR1022315.contigs.RAST.CDS.2682 or ERR1022315.contigs.RAST.CDS.2681. MetaNetX MNXR55549.
- S-Aminomethyldihydrolipoylprotein + 5,6,7,8-Tetrahydrofolate => Dihydrolipolprotein + 5,10-Methylenetetrahydrofolate + Ammonium in the cytosol. glycine cleavage complex (EC 2.1.2.10), encoded by ERR1022315.contigs.RAST.CDS.2679 and (ERR1022315.contigs.RAST.CDS.2680 or ERR1022315.contigs.RAST.CDS.2517). MetaNetX MNXR82977.
- Dihydrolipolprotein + NAD+ => H+ + Lipoylprotein + NADH in the cytosol. glycine-cleavage complex (EC 1.8.1.4), encoded by ERR1022315.contigs.RAST.CDS.2520 or ((ERR1022315.contigs.RAST.CDS.2517 or ERR1022315.contigs.RAST.CDS.2680) and unknown gene) or ((ERR1022315.contigs.RAST.CDS.2517 or ERR1022315.contigs.RAST.CDS.2680) and ERR1022315.contigs.RAST.CDS.2682 and ERR1022315.contigs.RAST.CDS.2681). MetaNetX MNXR2572.
- L-threonine <=> Acetaldehyde + Glycine in the cytosol. Threonine Aldolase (EC 4.1.2.5), encoded by ERR1022315.contigs.RAST.CDS.2836. MetaNetX MNXR5055.
- L-homoserine + NAD+ <=> L-Aspartate 4-semialdehyde + H+ + NADH in the cytosol. homoserine dehydrogenase (NADH) (EC 1.1.1.3), encoded by ERR1022315.contigs.RAST.CDS.949 or ERR1022315.contigs.RAST.CDS.609. MetaNetX MNXR3044.
- L-homoserine + NADP+ <=> L-Aspartate 4-semialdehyde + H+ + NADPH in the cytosol. homoserine dehydrogenase (NADPH) (EC 1.1.1.3), encoded by ERR1022315.contigs.RAST.CDS.949 or ERR1022315.contigs.RAST.CDS.609. MetaNetX MNXR3045.
- 3-Phospho-D-glycerate + NAD+ <=> 3-phosphonatooxypyruvate(3-) + H+ + NADH in the cytosol. 3-Phospho-D-glycerateNAD+ 2-oxidoreductase (EC 1.1.1.95), encoded by ERR1022315.contigs.RAST.CDS.3521 or ERR1022315.contigs.RAST.CDS.2201 or ERR1022315.contigs.RAST.CDS.3536 or ERR1022315.contigs.RAST.CDS.2685 or ERR1022315.contigs.RAST.CDS.1956 or ERR1022315.contigs.RAST.CDS.2268 or ERR1022315.contigs.RAST.CDS.2824 or ERR1022315.contigs.RAST.CDS.2575 or ERR1022315.contigs.RAST.CDS.2869 or ERR1022315.contigs.RAST.CDS.1733 or ERR1022315.contigs.RAST.CDS.2969 or ERR1022315.contigs.RAST.CDS.2094 or ERR1022315.contigs.RAST.CDS.2029. MetaNetX MNXR4184.
- 3-phosphonatooxypyruvate(3-) + L-glutamate => 2-Oxoglutarate + O-Phospho-L-serine in the cytosol. Phosphoserine Transaminase (EC 2.6.1.52), encoded by ERR1022315.contigs.RAST.CDS.2576. Rhea 14332; KEGG R04173; MetaNetX MNXR103225.
- H2O + O2 + Sarcosine => formaldehyde + Glycine + Hydrogen peroxide in the cytosol. sarcosine oxidase (EC 1.5.3.1), encoded by unknown gene and (ERR1022315.contigs.RAST.CDS.3313 or ERR1022315.contigs.RAST.CDS.3312). MetaNetX MNXR4772.
- D-serine => Ammonium + Pyruvate in the cytosol. d_Serine deaminase (EC 4.3.1.18), encoded by ERR1022315.contigs.RAST.CDS.361. MetaNetX MNXR84189.
- Pyruvate + L-serine <=> L-alanine + 3-hydroxypyruvate in the cytosol. serine-pyruvate aminotransferase (EC 2.6.1.51), encoded by unknown gene and ERR1022315.contigs.RAST.CDS.3038. KEGG R00585; MetaNetX MNXR104504.
- H2O + O-phosphonato-L-homoserine(2-) => phosphate + L-threonine in the cytosol. Threonine Synthase (EC 4.2.3.1), encoded by ERR1022315.contigs.RAST.CDS.728. KEGG R01466; MetaNetX MNXR104846.
- L-threonine => 2-Oxobutanoate + Ammonium in the cytosol. L-Threonine Deaminase (EC 4.3.1.19), encoded by ERR1022315.contigs.RAST.CDS.3129 or ERR1022315.contigs.RAST.CDS.2540. KEGG R00996; MetaNetX MNXR104714.

Genes: ERR1022315.contigs.RAST.CDS.2476, ERR1022315.contigs.RAST.CDS.2804, ERR1022315.contigs.RAST.CDS.3217, ERR1022315.contigs.RAST.CDS.3309, ERR1022315.contigs.RAST.CDS.2770, ERR1022315.contigs.RAST.CDS.2682, ERR1022315.contigs.RAST.CDS.2681, ERR1022315.contigs.RAST.CDS.2679, ERR1022315.contigs.RAST.CDS.2680, ERR1022315.contigs.RAST.CDS.2517, ERR1022315.contigs.RAST.CDS.2520, ERR1022315.contigs.RAST.CDS.1918, ERR1022315.contigs.RAST.CDS.2879, ERR1022315.contigs.RAST.CDS.364, ERR1022315.contigs.RAST.CDS.2978, ERR1022315.contigs.RAST.CDS.949, ERR1022315.contigs.RAST.CDS.609, ERR1022315.contigs.RAST.CDS.3521, ERR1022315.contigs.RAST.CDS.2201, ERR1022315.contigs.RAST.CDS.3536, ERR1022315.contigs.RAST.CDS.2685, ERR1022315.contigs.RAST.CDS.1956, ERR1022315.contigs.RAST.CDS.2268, ERR1022315.contigs.RAST.CDS.2824, ERR1022315.contigs.RAST.CDS.2575, ERR1022315.contigs.RAST.CDS.2869, ERR1022315.contigs.RAST.CDS.1733, ERR1022315.contigs.RAST.CDS.2969, ERR1022315.contigs.RAST.CDS.2094, ERR1022315.contigs.RAST.CDS.2029, ERR1022315.contigs.RAST.CDS.2576, ERR1022315.contigs.RAST.CDS.3313, ERR1022315.contigs.RAST.CDS.3312, ERR1022315.contigs.RAST.CDS.361, ERR1022315.contigs.RAST.CDS.3038, ERR1022315.contigs.RAST.CDS.2836, ERR1022315.contigs.RAST.CDS.3129, ERR1022315.contigs.RAST.CDS.2540, ERR1022315.contigs.RAST.CDS.728